Organism: Brachypodium distachyon
Source: PlantRegMap
Method: promoter motif matches that lie in conserved elements or pass the FunTFBS conservation filter

Targets with a functional binding site (FunTFBS) (54):
Bradi3g30310, Bradi4g09115, Bradi1g43535, Bradi4g09110, Bradi1g75340, Bradi2g46180, Bradi5g03680, Bradi2g01694, Bradi1g64740, Bradi3g20793, Bradi1g34385, Bradi3g33993, Bradi3g60810, Bradi4g38970, Bradi4g41690, Bradi4g11630, Bradi3g52400, Bradi1g64927, Bradi1g35720, Bradi2g26720, Bradi1g77330, Bradi1g14567, Bradi1g06864, Bradi1g00480, Bradi3g57862,
Bradi1g57770, Bradi4g32600, Bradi1g50540, Bradi2g36810, Bradi1g35400, Bradi2g18471, Bradi3g58240, Bradi3g55650, Bradi5g24825, Bradi3g57990, Bradi1g29812, Bradi3g13920, Bradi5g25970, Bradi3g42120, Bradi3g13095, Bradi2g60870, Bradi2g03220, Bradi1g22431, Bradi4g45220, Bradi2g02730, Bradi5g17123, Bradi4g44290, Bradi2g12691, Bradi3g32040, Bradi4g11940,
Bradi5g09510, Bradi3g21483, Bradi2g46540, Bradi1g73150

Targets with a motif in a conserved element (209):
Bradi4g38830, Bradi1g32370, Bradi2g03631, Bradi2g40627, Bradi5g10815, Bradi3g52030, Bradi3g06021, Bradi4g29071, Bradi1g78710, Bradi4g32340, Bradi1g51149, Bradi3g49240, Bradi1g60030, Bradi1g65130, Bradi4g00820, Bradi1g35357, Bradi4g07452, Bradi3g31377, Bradi1g67230, Bradi1g05779, Bradi2g11166, Bradi2g09810, Bradi2g35641, Bradi2g51930, Bradi3g59800,
Bradi3g41530, Bradi1g33920, Bradi2g01795, Bradi1g18710, Bradi2g03617, Bradi1g18390, Bradi1g76703, Bradi2g14310, Bradi2g12700, Bradi2g05099, Bradi3g54935, Bradi3g03945, Bradi5g24917, Bradi2g39695, Bradi2g15270, Bradi4g33110, Bradi1g48813, Bradi3g48550, Bradi2g00310, Bradi2g24435, Bradi1g67760, Bradi3g45677, Bradi5g13800, Bradi1g05813, Bradi3g19530,
Bradi4g04113, Bradi3g35612, Bradi1g31870, Bradi3g30459, Bradi4g02690, Bradi2g49207, Bradi4g07945, Bradi1g19906, Bradi3g53490, Bradi3g34947, Bradi1g24210, Bradi1g17350, Bradi2g18232, Bradi4g02700, Bradi1g68464, Bradi2g38640, Bradi4g12200, Bradi2g04471, Bradi1g56710, Bradi3g35270, Bradi5g15190, Bradi3g37810, Bradi3g51095, Bradi4g44273, Bradi2g04707,
Bradi2g25930, Bradi1g71333, Bradi1g69940, Bradi2g36840, Bradi1g55511, Bradi1g42030, Bradi4g40100, Bradi1g29857, Bradi4g36210, Bradi1g78270, Bradi2g13133, Bradi5g18470, Bradi3g27040, Bradi4g34290, Bradi1g35890, Bradi2g35334, Bradi2g55417, Bradi1g35322, Bradi2g35110, Bradi1g37050, Bradi2g23550, Bradi2g02320, Bradi2g18020, Bradi3g47820, Bradi5g21017,
Bradi1g75010, Bradi2g18420, Bradi3g07180, Bradi5g23871, Bradi2g58241, Bradi4g08167, Bradi3g41440, Bradi3g35620, Bradi2g24290, Bradi5g17940, Bradi2g07810, Bradi1g74460, Bradi2g53267, Bradi2g17550, Bradi1g11480, Bradi3g05693, Bradi1g75570, Bradi2g56950, Bradi3g01230, Bradi2g41550, Bradi2g16780, Bradi1g00360, Bradi1g70705, Bradi1g68410, Bradi3g23142,
Bradi3g32386, Bradi3g39621, Bradi1g39213, Bradi1g68474, Bradi5g00830, Bradi2g45980, Bradi4g04050, Bradi1g75180, Bradi1g51507, Bradi4g43823, Bradi2g07086, Bradi2g54760, Bradi2g12240, Bradi1g48620, Bradi2g20080, Bradi4g38147, Bradi4g07390, Bradi3g59790, Bradi5g10610, Bradi1g70580, Bradi2g33323, Bradi3g28580, Bradi1g78082, Bradi1g29750, Bradi2g00300,
Bradi1g28080, Bradi1g68360, Bradi5g01283, Bradi2g46662, Bradi4g30460, Bradi1g59223, Bradi1g07470, Bradi1g11876, Bradi1g70724, Bradi4g04645, Bradi3g59795, Bradi2g23588, Bradi4g25210, Bradi1g64540, Bradi1g01965, Bradi1g31960, Bradi3g40590, Bradi2g01310, Bradi1g77070, Bradi2g60110, Bradi1g71077, Bradi4g07490, Bradi1g18720, Bradi1g21850, Bradi1g07306,
Bradi4g30450, Bradi1g47175, Bradi5g00821, Bradi1g04232, Bradi4g35557, Bradi1g20190, Bradi2g58040, Bradi1g50270, Bradi2g43628, Bradi3g60391, Bradi2g48650, Bradi2g02410, Bradi2g10458, Bradi2g45950, Bradi3g27807, Bradi2g56826, Bradi4g32130, Bradi1g30300, Bradi2g21770, Bradi2g06960, Bradi1g01480, Bradi3g47015, Bradi3g34420, Bradi1g00415, Bradi3g05076,
Bradi4g06317, Bradi3g56700, Bradi2g18347, Bradi1g50497, Bradi2g58277, Bradi2g40620, Bradi3g57525, Bradi2g53870, Bradi2g58160

Regulon: Bradi1g33980 targets
